Organism: Zea mays
Source: MapMan bin assignment (MapMan store resource 537)

Genes assigned to this bin (12):
LOC100273657 LOC100276280 LOC100280475 LOC100281106 LOC100282967 LOC100284440 LOC100384516 LOC103627814 LOC103645928 Zm00001d006173 Zm00001d035816 Zm00001d045103

MapMan bin: Protein homeostasis > protein quality control > cytosolic  Hsp70 chaperone system > nucleotide exchange factor (BAG)
Identifier: 19.1.5.4
Parent bin: Protein homeostasis > protein quality control > cytosolic  Hsp70 chaperone system
